# Biotin metabolism - Paenibacillus cellulosilyticus
KEGG pathway pcel00780
Organism: Paenibacillus cellulosilyticus (Prokaryotes > Bacteria > Bacilli > Paenibacillus)
Genes are placed on KEGG's reference pathway by orthology. The organism may not use every step.
Class: Metabolism > Metabolism of cofactors and vitamins

Biotin (vitamin H or vitamin B7) is the essential cofactor of biotin-dependent carboxylases, such as pyruvate carboxylase and acetyl-CoA carboxylase. Mammals cannot synthesize biotin, while in bacteria, fungi, and plants it is synthesized from pimelate thioester through different pathways. In E. coli and many organisms, pimelate thioester is derived from malonyl-ACP. The pathway starts with the methylation to malonyl-ACP methyl ester, followed by the fatty acid chain elongation cycle to form pimeloyl-ACP methyl ester, which is then demethylated to form pimeloyl-ACP. Pimeloyl-ACP is converted to biotin through the final four steps in the biotin bicyclic ring assembly, which are conserved among biotin-producing organisms. In B. subtilis, biotin is derived from pimeloyl-ACP formed by oxidative cleavage of long-chain acyl-ACPs. Some bacteria synthesize biotin from pimeloyl-CoA derived from pimelate. Biotin is covalently attached to biotin-dependent carboxylase by biotin protein ligase, also known as holocarboxylase synthase in mammals, to form an active holocarboxylase. After degradation of the biotinylated carboxylase into biocytin, it is further degraded by biotinidase to release free biotin, which is recycled in holocarboxylase synthesis. Biotin is catabolized by beta-oxidation of the valeric acid side chain or oxidation of sulfur in the heterocyclic ring.

Pimeloyl-ACP biosynthesis, BioC-BioH pathway, malonyl-ACP => pimeloyl-ACP (module M00572, partly present)
1) Malonyl-[acyl-carrier protein] => Malonyl-[acp] methyl ester. Reaction R09543. No gene is listed for this step.
2) Malonyl-[acp] methyl ester => 3-Ketoglutaryl-[acp] methyl ester. Malonyl-[acp] methyl ester + Malonyl-[acyl-carrier protein] <=> 3-Ketoglutaryl-[acp] methyl ester + CO2 + Acyl-carrier protein (R10115, EC 2.3.1.179). Catalysed by 3-oxoacyl-[acyl-carrier-protein] synthase II: HUB94_18045, fabF (HUB94_18920), fabF (HUB94_19875), HUB94_04195, HUB94_04205.
3) 3-Ketoglutaryl-[acp] methyl ester => 3-Hydroxyglutaryl-[acp] methyl ester. 3-Ketoglutaryl-[acp] methyl ester + NADPH + H+ <=> 3-Hydroxyglutaryl-[acp] methyl ester + NADP+ (R10116, EC 1.1.1.100). Catalysed by 3-oxoacyl-[acyl-carrier protein] reductase: HUB94_15870, HUB94_16130, fabG (HUB94_18430), fabG (HUB94_18930), HUB94_22125, HUB94_28975, HUB94_06840, HUB94_25585.
4) 3-Hydroxyglutaryl-[acp] methyl ester => Enoylglutaryl-[acp] methyl ester. 3-Hydroxyglutaryl-[acp] methyl ester <=> Enoylglutaryl-[acp] methyl ester + H2O (R10117, EC 4.2.1.59). Catalysed by 3-hydroxyacyl-[acyl-carrier-protein] dehydratase: fabZ (HUB94_18020), fabZ (HUB94_27150), HUB94_03950, HUB94_03955, fabZ (HUB94_06800).
5) Enoylglutaryl-[acp] methyl ester => Glutaryl-[acp] methyl ester. Enoylglutaryl-[acp] methyl ester + NADPH + H+ <=> Glutaryl-[acp] methyl ester + NADP+ (R10118, EC 1.3.1.10). Catalysed by enoyl-[acyl-carrier protein] reductase I: fabI (HUB94_06085).
6) Glutaryl-[acp] methyl ester => 3-Ketopimeloyl-[acp] methyl ester. Glutaryl-[acp] methyl ester + Malonyl-[acyl-carrier protein] <=> 3-Ketopimeloyl-[acp] methyl ester + CO2 + Acyl-carrier protein (R10119, EC 2.3.1.179). Catalysed by 3-oxoacyl-[acyl-carrier-protein] synthase II: HUB94_18045, fabF, HUB94_04195, HUB94_04205.
7) 3-Ketopimeloyl-[acp] methyl ester => 3-Hydroxypimeloyl-[acp] methyl ester. 3-Ketopimeloyl-[acp] methyl ester + NADPH + H+ <=> 3-Hydroxypimeloyl-[acp] methyl ester + NADP+ (R10120, EC 1.1.1.100). Catalysed by 3-oxoacyl-[acyl-carrier protein] reductase: HUB94_15870, HUB94_16130, fabG, HUB94_22125, HUB94_28975, HUB94_06840, HUB94_25585.
8) 3-Hydroxypimeloyl-[acp] methyl ester => Enoylpimeloyl-[acp] methyl ester. 3-Hydroxypimeloyl-[acp] methyl ester <=> Enoylpimeloyl-[acp] methyl ester + H2O (R10121, EC 4.2.1.59). Catalysed by 3-hydroxyacyl-[acyl-carrier-protein] dehydratase: fabZ, HUB94_03950, HUB94_03955.
9) Enoylpimeloyl-[acp] methyl ester => Pimeloyl-[acyl-carrier protein] methyl ester. Enoylpimeloyl-[acp] methyl ester + NADPH + H+ <=> Pimeloyl-[acyl-carrier protein] methyl ester + NADP+ (R10122, EC 1.3.1.10). Catalysed by enoyl-[acyl-carrier protein] reductase I: fabI.
10) Pimeloyl-[acyl-carrier protein] methyl ester => Pimeloyl-[acyl-carrier protein]. Reaction R09725. No gene is listed for this step.

Further reactions
  Dethiobiotin => Biotin. Dethiobiotin + Sulfur donor + 2 S-Adenosyl-L-methionine + 2 e- + 2 H+ <=> Biotin + 2 L-Methionine + 2 5'-Deoxyadenosine (R01078, EC 2.8.1.6). Catalysed by biotin synthase: bioB (HUB94_09540).
  Biotin => Biotinyl-5'-AMP. ATP + Biotin <=> Diphosphate + Biotinyl-5'-AMP (R01074, EC 6.3.4.15). Catalysed by BirA family transcriptional regulator, biotin operon repressor / biotin---[acetyl-CoA-carboxylase] ligase: HUB94_14205.
  Biotinyl-5'-AMP => Holo-[carboxylase]. Biotinyl-5'-AMP + Apo-[carboxylase] <=> AMP + Holo-[carboxylase] (R05145, EC 6.3.4.15). Catalysed by BirA family transcriptional regulator, biotin operon repressor / biotin---[acetyl-CoA-carboxylase] ligase: HUB94_14205.
